Glycerol degradation via glycerol kinase pathway in Nannizzia gypsea CBS 118893

Class: Polyol metabolism. Proteins placed by automatic annotation (unreviewed entries).

Other members. Genes: MGYG_05003 (E4UY07), MGYG_06778 (E4V164)
